# Cytoskeleton organisation > cytoskeleton-plasma membrane-cell wall interface

Organism: Oryza brachyantha
Source: MapMan bin assignment (PLAZA 5.0)

Cytoskeleton organisation > cytoskeleton-plasma membrane-cell wall interface > integrin-like protein (AT14a) (1):
- LOC102705143 (UPF0496 protein 1)

Identifier: 20.6
Parent bin: Cytoskeleton organisation
Child terms with annotated genes: Cytoskeleton organisation > cytoskeleton-plasma membrane-cell wall interface > integrin-like protein (AT14a) (1)
